Tetrahydrofolate interconversion in Azospirillum ramasamyi

Class: One-carbon metabolism. Proteins placed by automatic annotation (unreviewed entries).

Member: glycine hydroxymethyltransferase (EC 2.1.2.1); D-alanine 2-hydroxymethyltransferase (EC 2.1.2.7). Genes: glyA (DM194_03225, A0A2U9S698)
  (6R)-5,10-methylene-5,6,7,8-tetrahydrofolate + glycine + H2O = (6S)-5,6,7,8-tetrahydrofolate + L-serine [RHEA:15481]
  (6R)-5,10-methylene-5,6,7,8-tetrahydrofolate + D-alanine + H2O = 2-methylserine + (6S)-5,6,7,8-tetrahydrofolate [RHEA:10064]
Member: methylenetetrahydrofolate reductase (NADH) (EC 1.5.1.54); methylenetetrahydrofolate reductase [NAD(P)H] (EC 1.5.1.20). Genes: metF (DM194_02770, A0A2U9S447)
  (6S)-5-methyl-5,6,7,8-tetrahydrofolate + NAD(+) = (6R)-5,10-methylene-5,6,7,8-tetrahydrofolate + NADH + H(+) [RHEA:19821]
Member: methenyltetrahydrofolate cyclohydrolase (EC 3.5.4.9); methylenetetrahydrofolate dehydrogenase (NADP(+)) (EC 1.5.1.5). Genes: folD (DM194_11325, A0A2U9S5F0)
  (6R)-5,10-methenyltetrahydrofolate + H2O = (6R)-10-formyltetrahydrofolate + H(+) [RHEA:23700]
  (6R)-5,10-methylene-5,6,7,8-tetrahydrofolate + NADP(+) = (6R)-5,10-methenyltetrahydrofolate + NADPH [RHEA:22812]
